Familial Mixed Cryoglobulinemia
Mus musculus, Rat Genome Database disease ontology annotations

Identifier: DOID:9004792
Synonyms: Meltzer Syndrome
Parent terms: is a cryoglobulinemia; is a genetic disease
Evidence codes: ISO sequence orthology

Genes annotated directly (1):
- Fcgr4 (Fc receptor, IgG, low affinity IV): treatment, ISO PMID:21538321
